Phosphatidylethanolamine biosynthesis in Trichoderma asperellum CBS 433.97

Class: Phospholipid metabolism. Proteins placed by automatic annotation (unreviewed entries).

Sub-pathway: phosphatidylethanolamine from CDP-diacylglycerol
Step 1 of 2: CDP-diacylglycerol--serine O-phosphatidyltransferase (EC 2.7.8.8). Genes: M441DRAFT_132558 (A0A2T3ZIU0)
  a CDP-1,2-diacyl-sn-glycerol + L-serine = a 1,2-diacyl-sn-glycero-3-phospho-L-serine + CMP + H(+) [RHEA:16913]
Step 2 of 2: phosphatidylserine decarboxylase (EC 4.1.1.65). Genes: PSD1 (M441DRAFT_151914, A0A2T3YTV8), PSD2 (M441DRAFT_30734, A0A2T3YW70)
  a 1,2-diacyl-sn-glycero-3-phospho-L-serine + H(+) = a 1,2-diacyl-sn-glycero-3-phosphoethanolamine + CO2 [RHEA:20828]

Not placed at a step:
Other members. Genes: M441DRAFT_140218 (A0A2T3Z8M8), M441DRAFT_76503 (A0A2T3ZKU5)
